# Protein biosynthesis > ribosome biogenesis > large ribosomal subunit (LSU) > LSU proteome > component RPL28

Organism: Secale cereale
Source: MapMan bin assignment (PLAZA 5.0)

Genes assigned to this bin (5):
GWHGASIY004127 GWHGASIY004596 GWHGASIY015589 GWHGASIY025822 GWHGASIY043873

Identifier: 17.1.2.1.29
Parent bin: Protein biosynthesis > ribosome biogenesis > large ribosomal subunit (LSU) > LSU proteome
